# Solute transport > carrier-mediated transport > APC superfamily > NCS-2 family

Organism: Amborella trichopoda
Source: MapMan bin assignment (PLAZA 5.0)

Solute transport > carrier-mediated transport > APC superfamily > NCS-2 family > purine transporter (AZG) (2):
ATR0681G275, ATR0001G046

Solute transport > carrier-mediated transport > APC superfamily > NCS-2 family > solute transporter (NAT) (7):
ATR0178G025, ATR0012G040, ATR0820G281, ATR0767G046, ATR0739G022, ATR1149G049, ATR0767G078

Identifier: 24.2.3.3
Parent bin: Solute transport > carrier-mediated transport > APC superfamily
Child terms with annotated genes: Solute transport > carrier-mediated transport > APC superfamily > NCS-2 family > purine transporter (AZG) (2); Solute transport > carrier-mediated transport > APC superfamily > NCS-2 family > solute transporter (NAT) (7)
